3-deoxy-D-manno-octulosonate biosynthesis in Marinomonas communis

Class: Carbohydrate biosynthesis. Proteins placed by automatic annotation (unreviewed entries).

Sub-pathway: 3-deoxy-D-manno-octulosonate from D-ribulose 5-phosphate
Step 2 of 3: 3-deoxy-8-phosphooctulonate synthase (EC 2.5.1.55). Genes: kdsA (C8D85_2439, A0A4R6X0P3)
  D-arabinose 5-phosphate + phosphoenolpyruvate + H2O = 3-deoxy-alpha-D-manno-2-octulosonate-8-phosphate + phosphate [RHEA:14053]
